Organism: Vibrio gigantis. Proteins placed by automatic annotation (unreviewed entries).

Sub-pathway: AMP from ADP
Step 1 of 1: adenylate kinase (EC 2.7.4.3). Genes: adk (F4W18_11625, A0A5M9NXY7)
  AMP + ATP = 2 ADP [RHEA:12973]

Sub-pathway: AMP from adenine
Step 1 of 1: adenine phosphoribosyltransferase (EC 2.4.2.7). Genes: apt (F4W18_14715, A0A5M9NU83)
  AMP + diphosphate = 5-phospho-alpha-D-ribose 1-diphosphate + adenine [RHEA:16609]

Pathway: AMP biosynthesis via salvage pathway (purine metabolism) in Vibrio gigantis.
